Organism: Homo sapiens
Evidence: text mining, prediction, high-throughput screens or automatic expansion of pathway diagrams; not curated as such by hand

Text-mined or predicted regulation:
1. VIM (Vimentin) acts on [this gene product] [Sparser; PMID 25855378]
2. AHR (Aryl hydrocarbon receptor) induces transcription of [this gene product] [ExTRI; PMID 16952353]
3. E2F1 (Transcription factor E2F1) induces transcription of [this gene product] [GEREDB; PMID 21062864]
4. EGR1 (Early growth response protein 1) induces transcription of [this gene product] [GEREDB, PAZAR, DoRothEA confidence D; PMID 19462441]
5. ELF1 (ETS-related transcription factor Elf-1) represses transcription of [this gene product] [GEREDB; PMID 18990703]
6. FOSL1 (Fos-related antigen 1) induces transcription of [this gene product] [GEREDB; PMID 19462441]
7. RELA (Transcription factor p65) induces transcription of [this gene product] [GEREDB; PMID 19389392]
8. RUNX1 (Runt-related transcription factor 1) regulates transcription of [this gene product] [PAZAR, DoRothEA confidence D; PMID 20019798]
9. SMAD1 (SMAD family member 1) induces transcription of [this gene product] [ExTRI; PMID 16179074]
10. SMAD2 (SMAD family member 2) induces transcription of [this gene product] [GEREDB; PMID 19389392]
11. SNAI1 (Zinc finger protein SNAI1) induces transcription of [this gene product] [ExTRI; PMID 16510505]
12. Transcription factors without a cited paper, each regulates transcription of [this gene product]: CEBPA, ETS1, FOS, GATA2, HNF4A, STAT1, TP53 [PAZAR, DoRothEA confidence D]; CTCF [ENCODE-proximal, PAZAR, DoRothEA confidence D]; GATA3 [HOCOMOCO, PAZAR, DoRothEA confidence C]; RAD21 [ENCODE-proximal]
13. Phosphorylation at Ser87 by VIM [Sparser; PMID 25855378]

Target: SNAI2
Identifier: O43623
Protein name: Zinc finger protein SNAI2